# Paenibacillus larvae subsp. pulvifaciens ATCC 13537

Carbohydrate-active enzymes of this genome, by CAZy family (locus or protein name [GenBank protein]).
Taxonomy ID: 1477
Lineage: cellular organisms; Bacteria; Bacillati; Bacillota; Bacilli; Caryophanales; Paenibacillaceae; Paenibacillus; Paenibacillus larvae
Glycoside Hydrolases (GH) in 20 proteins; GlycosylTransferases (GT) in 38 proteins; Carbohydrate Esterases (CE) in 10 proteins; Auxiliary Activitys (AA) in 3 proteins; Carbohydrate-Binding Modules (CBM) in 18 proteins

GH1 (1): B1222_01395 [AQT83399.1]
GH3 (1): B1222_05670 [AQT83997.1]
GH4 (2): B1222_09270 [AQT84531.1]; B1222_18400 [AQT85942.1]
GH13 (2): B1222_21150 (fragment) [AQT86348.1]; B1222_00820 [AQT83323.1]
GH18 (4): B1222_18170 [AQT85904.1]; B1222_05705 (fragment) [AQT84000.1]; B1222_08125 [AQT84361.1]; B1222_05700 (fragment) [AQT83999.1]
GH23 (3): B1222_23630 [AQT87025.1]; B1222_17835 [AQT85851.1]; B1222_04925 [AQT83890.1]
GH38 (2): B1222_07920 [AQT84344.1]; B1222_07930 [AQT84346.1]
GH84 (1): B1222_02630 [AQT83576.1]
GH125 (1): B1222_07925 [AQT84345.1]
GH126 (1): B1222_07015 (fragment) [AQT84199.1]
GH170 (1): B1222_19880 [AQT86166.1]
GT2 (13): B1222_07360 [AQT84254.1]; B1222_15560 [AQT85494.1]; B1222_06865 [AQT86725.1]; B1222_06875 [AQT84174.1]; B1222_06860 [AQT86724.1]; B1222_17485 [AQT85804.1]; B1222_14070 [AQT85269.1]; B1222_17300 [AQT85774.1]; B1222_19390 [AQT86089.1]; B1222_06855 [AQT84173.1]; B1222_17305 [AQT85775.1]; B1222_15100 (fragment) [AQT85430.1]; B1222_12060 [AQT86797.1]
GT2+GT2 (1): B1222_12025 [AQT84950.1]
GT4 (12): B1222_07865 [AQT84334.1]; B1222_02500 (fragment) [AQT83555.1]; B1222_12045 [AQT84954.1]; B1222_12015 [AQT84949.1]; B1222_06900 [AQT84178.1]; B1222_02505 (fragment) [AQT83556.1]; B1222_20610 [AQT86274.1]; B1222_11980 [AQT84943.1]; B1222_12010 [AQT84948.1]; B1222_18885 [AQT86013.1]; B1222_02490 [AQT83553.1]; B1222_12055 [AQT84956.1]
GT5 (1): B1222_21165 [AQT86350.1]
GT8 (1): B1222_01660 [AQT83435.1]
GT26 (1): B1222_18560 [AQT85966.1]
GT28 (2): B1222_11855 [AQT84923.1]; B1222_04730 [AQT83861.1]
GT51 (4): B1222_11280 [AQT86783.1]; B1222_21615 (fragment) [AQT86405.1]; B1222_04035 (fragment) [AQT83763.1]; B1222_14055 [AQT85266.1]
GT119 (3): B1222_04735 [AQT83862.1]; B1222_00790 [AQT83321.1]; B1222_17935 [AQT85867.1]
CE4 (8): B1222_17415 [AQT85792.1]; B1222_01615 [AQT83429.1]; B1222_09125 [AQT84509.1]; B1222_15255 [AQT85451.1]; B1222_05085 [AQT86697.1]; B1222_10415 [AQT86776.1]; B1222_09660 [AQT84597.1]; B1222_08225 [AQT84378.1]
CE9 (1): B1222_17440 [AQT85797.1]
CE14 (1): B1222_20605 [AQT86273.1]
AA10+CBM5 (2): B1222_10355 [AQT84704.1]; B1222_03530 [AQT83689.1]
AA10+CBM5+CBM5 (1): B1222_21340 [AQT86374.1]
CBM5 (1): B1222_14560 (fragment) [AQT85352.1]
CBM13 (7): B1222_01915 [AQT83473.1]; B1222_02755 [AQT83594.1]; B1222_01830 [AQT83459.1]; B1222_23100 (fragment) [AQT86612.1]; B1222_21715 [AQT86419.1]; B1222_14620 (fragment) [AQT85363.1]; B1222_21435 [AQT86388.1]
CBM13+CBM13+CBM13 (2): B1222_01815 [AQT83456.1]; B1222_01835 [AQT83460.1]
CBM13+CBM13+CBM13+CBM13 (1): B1222_16930 [AQT85712.1]
CBM48+GH13 (1): B1222_21135 (fragment) [AQT86345.1]
CBM50 (2): B1222_19260 [AQT86069.1]; B1222_21790 [AQT86942.1]
CBM50+CBM50 (1): B1222_06020 [AQT84046.1]